Fructose and mannose metabolism in Collimonas fungivorans (strain Ter331)
Subsystem of Path2Models BMID000000142025, a genome-scale metabolic model of Collimonas fungivorans (strain Ter331). It holds 16 reactions and 25 genes.
The model assigns no subsystems; reactions are grouped by the KEGG pathway of their KEGG reaction, so a group may be only a fragment of its pathway. Arrows are two-way because the pipeline did not curate directions.

- D-fructofuranose 1,6-bisphosphate(4-) <=> D-glyceraldehyde 3-phosphate + glycerone phosphate in the intracellular. D-fructose-1,6-bisphosphate D-glyceraldehyde-3-phosphate-lyase (glycerone-phosphate-forming) (EC 4.1.2.13), encoded by CFU_2568 or CFU_3786 or MetaCyc_GJNH_3477_MONOMER or MetaCyc_GJNH_2585_MONOMER or MetaCyc_GJNH_3822_MONOMER.
- glycerone phosphate <=> D-glyceraldehyde 3-phosphate in the intracellular. D-glyceraldehyde-3-phosphate aldose-ketose-isomerase (EC 5.3.1.1), encoded by CFU_1589 or MetaCyc_GJNH_1597_MONOMER.
- D-glyceraldehyde + glycerone phosphate <=> D-fructofuranose 1-phosphate(2-) in the intracellular. D-Fructose 1-phosphate D-glyceraldehyde-3-phosphate-lyase (EC 4.1.2.13), encoded by CFU_2568 or CFU_3786 or MetaCyc_GJNH_3477_MONOMER or MetaCyc_GJNH_2585_MONOMER or MetaCyc_GJNH_3822_MONOMER.
- (S)-lactaldehyde + glycerone phosphate <=> L-fuculose 1-phosphate(2-) in the intracellular. L-Fuculose-1-phosphate lactaldehyde-lyase (EC 4.1.2.17), encoded by MetaCyc_GJNH_3523_MONOMER.
- H(+) + D-fructofuranose 1,6-bisphosphate(4-) + ADP <=> ATP + beta-D-fructofuranose 6-phosphate(2-) in the intracellular. ATP:D-fructose-6-phosphate 1-phosphotransferase (EC 2.7.1.11), encoded by CFU_2567 or CFU_1061 or MetaCyc_GJNH_2584_MONOMER.
- H2O + D-fructofuranose 1,6-bisphosphate(4-) <=> beta-D-fructofuranose 6-phosphate(2-) + phosphate in the intracellular. D-Fructose-1,6-bisphosphate 1-phosphohydrolase (EC 3.1.3.11), encoded by CFU_1061 or CFU_2567 or MetaCyc_GJNH_1067_MONOMER.
- H(+) + ADP + beta-D-fructofuranose 6-phosphate(2-) <=> beta-D-fructofuranose + ATP in the intracellular. ATP:D-fructose 6-phosphotransferase (EC 2.7.1.1, 2.7.1.4), encoded by CFU_1449.
- alpha-D-glucose <=> beta-D-fructofuranose in the intracellular. alpha-D-Glucose aldose-ketose-isomerase (EC 5.3.1.5), encoded by CFU_3155.
- H(+) + NADH(2-) + beta-D-fructofuranose <=> D-mannitol + NAD(+) in the intracellular. D-Mannitol:NAD+ 2-oxidoreductase (EC 1.1.1.11, 1.1.1.67), encoded by CFU_1097.
- beta-D-fructofuranose 6-phosphate(2-) <=> D-mannopyranose 6-phosphate(2-) in the intracellular. D-mannose-6-phosphate aldose-ketose-isomerase (EC 5.3.1.8), encoded by CFU_2725 or MetaCyc_GJNH_2744_MONOMER.
- alpha-D-mannose 1-phosphate(2-) <=> D-mannopyranose 6-phosphate(2-) in the intracellular. D-mannose 6-phosphate 1,6-phosphomutase (EC 5.4.2.8), encoded by CFU_0814 or CFU_2724 or MetaCyc_GJNH_820_MONOMER or MetaCyc_GJNH_2743_MONOMER.
- H(+) + D-fructofuranose 1,6-bisphosphate(4-) + phosphate <=> diphosphate(3-) + beta-D-fructofuranose 6-phosphate(2-) in the intracellular. diphosphate:D-fructose-6-phosphate 1-phosphotransferase (EC 2.7.1.90), encoded by CFU_1061 or CFU_2567.
- H(+) + GTP + alpha-D-mannose 1-phosphate(2-) <=> diphosphate(3-) + GDP-alpha-D-mannose in the intracellular. GTP:alpha-D-mannose-1-phosphate guanylyltransferase (EC 2.7.7.13), encoded by CFU_2725 or CFU_2726 or MetaCyc_GJNH_2744_MONOMER.
- H2O + GDP-4-dehydro-6-deoxy-alpha-D-mannose(2-) <=> GDP-alpha-D-mannose in the intracellular. GDP-mannose 4,6-hydro-lyase (GDP-4-dehydro-6-deoxy-D-mannose-forming) (EC 4.2.1.47), encoded by CFU_1117 or MetaCyc_GJNH_1124_MONOMER.
- H(+) + GDP-alpha-D-mannose + phosphate <=> H(+) + GDP(2-) + alpha-D-mannose 1-phosphate(2-) in the intracellular. GDP:D-mannose-1-phosphate guanylyltransferase (EC 2.7.7.22), encoded by CFU_2725 or CFU_2726 or MetaCyc_GJNH_1125_MONOMER or MetaCyc_GJNH_2744_MONOMER.
- L-rhamnofuranose <=> L-rhamnopyranose in the intracellular. R02438, no gene assigned.